Sterol Biosynthesis in Chryseobacterium polytrichastri DSM 26899
Subsystem of EMBL GEMs Chryseobacterium polytrichastri DSM 26899, a genome-scale metabolic model of Chryseobacterium polytrichastri DSM 26899. It holds 3 reactions and 1 gene.
The model file names no subsystems; reactions are grouped by the subsystem or pathway that their identifiers have in BiGG, VMH, KEGG or MetaCyc, so a group may be only a fragment of its pathway.

1. Mevalonate kinase  utp (MEVK4), EC 2.7.1.36
   UTP + R Mevalonate => H+ + UDP + R 5 Phosphomevalonate  (cytosol)

2. Phosphomevalonate kinase (PMEVK), EC 2.7.4.2
   ATP + R 5 Phosphomevalonate => ADP + R 5 Diphosphomevalonate  (cytosol)

3. Diphosphomevalonate decarboxylase (DPMVD), EC 4.1.1.33
   ATP + R 5 Diphosphomevalonate => ADP + CO2 + Isopentenyl diphosphate + Phosphate  (cytosol)
   Genes: WP_073294261.1